# ITLN1
Organism: Homo sapiens
Evidence: text mining, prediction, high-throughput screens or automatic expansion of pathway diagrams; not curated as such by hand
Identifier: Q8WWA0
Protein name: Intelectin-1

Text-mined or predicted regulation:
1. Transcription factors without a cited paper, each regulates transcription of ITLN1: CTCF, EGR1, STAT1 [PAZAR, DoRothEA confidence D]